Organism: Allocatelliglobosispora scoriae. Proteins placed by automatic annotation (unreviewed entries).

Sub-pathway: D-alanine from L-alanine
Step 1 of 1: alanine racemase (EC 5.1.1.1). Genes: F4553_004909 (A0A841BXT4), F4553_007416 (A0A841C4J7)
  L-alanine = D-alanine [RHEA:20249]

Pathway: D-alanine biosynthesis (amino-acid biosynthesis) in Allocatelliglobosispora scoriae.
